Pathway: Methane metabolism - Paracoccus aestuarii
KEGG pathway paex00680
Organism: Paracoccus aestuarii (Prokaryotes > Bacteria > Alphaproteobacteria > Paracoccus)
Derived from the reference map by orthology, which does not show that the pathway is active here.
Class: Metabolism > Energy metabolism

[Serine biosynthesis, glycerate-3P => serine (module M00020, complete in this genome)]
Step 1: 3-Phospho-D-glycerate => 3-Phosphonooxypyruvate. 3-Phospho-D-glycerate + NAD+ <=> 3-Phosphonooxypyruvate + NADH + H+ (R01513, EC 1.1.1.95). Catalysed by D-3-phosphoglycerate dehydrogenase / 2-oxoglutarate reductase: JHW48_01430.
Step 2: 3-Phosphonooxypyruvate => O-Phospho-L-serine. O-Phospho-L-serine + 2-Oxoglutarate <=> 3-Phosphonooxypyruvate + L-Glutamate (R04173, EC 2.6.1.52). Catalysed by phosphoserine aminotransferase: JHW48_01435.
Step 3: O-Phospho-L-serine => L-Serine. O-Phospho-L-serine + H2O <=> L-Serine + Orthophosphate (R00582, EC 3.1.3.3). Catalysed by phosphoserine phosphatase: serB (JHW48_00950).

[Formaldehyde assimilation, serine pathway (module M00346, partly present)]
Step 1: Glycine => L-Serine. 5,10-Methylenetetrahydrofolate + Glycine + H2O <=> Tetrahydrofolate + L-Serine (R00945, EC 2.1.2.1). Catalysed by glycine hydroxymethyltransferase: JHW48_10080.
Step 2: L-Serine => Hydroxypyruvate. L-Serine + Glyoxylate <=> Hydroxypyruvate + Glycine (R00588, EC 2.6.1.45). Catalysed by alanine-glyoxylate transaminase / serine-glyoxylate transaminase / serine-pyruvate transaminase: JHW48_13235.
Step 3: Hydroxypyruvate => D-Glycerate. Reaction R01388. No gene is listed for this step.
Step 4: D-Glycerate => 2-Phospho-D-glycerate. D-Glycerate + ATP <=> 2-Phospho-D-glycerate + ADP (R08572, EC 2.7.1.165). Catalysed by glycerate 2-kinase: JHW48_11155.
Step 5: 2-Phospho-D-glycerate <=> Phosphoenolpyruvate. 2-Phospho-D-glycerate <=> Phosphoenolpyruvate + H2O (R00658, EC 4.2.1.11). Catalysed by enolase 1/2/3: eno (JHW48_08920).
Step 6: Phosphoenolpyruvate => Oxaloacetate. Reaction R00345. No gene is listed for this step.
Step 7: Oxaloacetate => (S)-Malate. (S)-Malate + NAD+ <=> Oxaloacetate + NADH + H+ (R00342, EC 1.1.1.37). Catalysed by malate dehydrogenase: mdh (JHW48_10995).
Step 8: (S)-Malate => L-Malyl-CoA. Reaction R01256. No gene is listed for this step.
Step 9: L-Malyl-CoA => Glyoxylate. L-Malyl-CoA <=> Acetyl-CoA + Glyoxylate (R00473, EC 4.1.3.24). Catalysed by malyl-CoA/(S)-citramalyl-CoA lyase: JHW48_04005.
Step 10: Glyoxylate => Glycine. Reaction R00588 (JHW48_13235), as in step 2 of module M00346.

[Further reactions]
* Acetate <=> Acetyl phosphate. ATP + Acetate <=> ADP + Acetyl phosphate (R00315, EC 2.7.2.1). Catalysed by acetate kinase: JHW48_03795.
* Acetate <=> Acetyl-CoA. ATP + Acetate + CoA <=> AMP + Diphosphate + Acetyl-CoA (R00235, EC 6.2.1.1). Catalysed by acetyl-CoA synthetase: acs (JHW48_08170), JHW48_10105, JHW48_11990.
* (2R)-3-Sulfolactate => 3-Sulfopyruvate. (2R)-3-Sulfolactate + NAD+ <=> 3-Sulfopyruvate + NADH + H+ (R07136, EC 1.1.1.37). Catalysed by malate dehydrogenase: mdh.
* Glycerone phosphate <=> D-Fructose 1,6-bisphosphate. D-Fructose 1,6-bisphosphate <=> Glycerone phosphate + D-Glyceraldehyde 3-phosphate (R01068, EC 4.1.2.13). Catalysed by fructose-bisphosphate aldolase, class I: JHW48_08400.
* D-Fructose 1,6-bisphosphate => D-Fructose 6-phosphate. D-Fructose 1,6-bisphosphate + H2O <=> D-Fructose 6-phosphate + Orthophosphate (R00762, EC 3.1.3.11). Catalysed by fructose-1,6-bisphosphatase II / sedoheptulose-1,7-bisphosphatase: glpX (JHW48_02640).
* D-Fructose 6-phosphate => D-Fructose 1,6-bisphosphate. ATP + D-Fructose 6-phosphate <=> ADP + D-Fructose 1,6-bisphosphate (R00756, EC 2.7.1.11). Catalysed by 6-phosphofructokinase 2: JHW48_13195.
* Methanol => Formaldehyde. Methanol + 2 Ferricytochrome cL <=> Formaldehyde + 2 Ferrocytochrome cL + 2 H+ (R01146, EC 1.1.2.10). Catalysed by lanthanide-dependent methanol dehydrogenase: JHW48_00115.
* L-Serine => 5,10-Methylenetetrahydromethanopterin. L-Serine + 5,6,7,8-Tetrahydromethanopterin <=> 5,10-Methylenetetrahydromethanopterin + Glycine + H2O (R09099, EC 2.1.2.1). Catalysed by glycine hydroxymethyltransferase: JHW48_10080.
* 2-Phospho-D-glycerate <=> 3-Phospho-D-glycerate (R01518, EC 5.4.2.12). Catalysed by 2,3-bisphosphoglycerate-independent phosphoglycerate mutase: JHW48_14355.
* Formate => CO2. Formate + NAD+ <=> H+ + CO2 + NADH (R00519, EC 1.17.1.9). Catalysed by formate dehydrogenase major subunit: fdhF (JHW48_07990), fdnG (JHW48_17670); formate dehydrogenase iron-sulfur subunit: JHW48_07985, fdxH (JHW48_17675); formate dehydrogenase subunit delta: JHW48_08000; formate dehydrogenase subunit gamma: JHW48_07980, JHW48_17680.
* Formaldehyde <=> S-(Hydroxymethyl)glutathione. Glutathione + Formaldehyde <=> S-(Hydroxymethyl)glutathione (R06982, EC 4.4.1.22). Catalysed by S-(hydroxymethyl)glutathione synthase: gfa (JHW48_00140).
* S-(Hydroxymethyl)glutathione => S-Formylglutathione. S-(Hydroxymethyl)glutathione + NAD+ <=> S-Formylglutathione + NADH + H+ (R06983, EC 1.1.1.284). Catalysed by S-(hydroxymethyl)glutathione dehydrogenase / alcohol dehydrogenase: JHW48_00135.
* S-Formylglutathione => Formate. S-Formylglutathione + H2O <=> Formate + Glutathione (R00527, EC 3.1.2.12). Catalysed by S-formylglutathione hydrolase: fghA (JHW48_00120).

[Modules complete in this genome]
* Serine biosynthesis, glycerate-3P => serine (M00020)
